Voltage-gated T-type calcium channel (ICaT) (Sodium channel protein 60E, NaCP60E, UniProt Q8MMC7)

Organism: Drosophila melanogaster

Function
Mediates the voltage-dependent sodium ion permeability of excitable membranes. Plays a role in processing of olfactory information during the olfactory avoidance response.

Transport
Calcium: Extracellular Space => Cardiomyocyte, Cytosol; transporter in Cardiomyocyte, Cell Membrane